EMBL GEMs Halomonas shengliensis CGMCC 1 6444: Transport, extracellular
Organism: Halomonas shengliensis CGMCC 1 6444
33 reactions and 27 genes.
The model file names no subsystems; reactions are grouped by the subsystem or pathway that their identifiers have in BiGG, VMH, KEGG or MetaCyc, so a group may be only a fragment of its pathway.

1. Acetoacetate transport via proton symport (ACACt2)
   Acetoacetate [extracellular space] + H+ [extracellular space] <-> Acetoacetate [cytosol] + H+ [cytosol]
   Genes: WP_089679542.1

2. Acetaldehyde reversible transport (ACALDt)
   Acetaldehyde [extracellular space] <-> Acetaldehyde [cytosol]
   Genes: none (spontaneous)

3. L alanine reversible transport via proton symport (ALAt2r)
   L-Alanine [extracellular space] + H+ [extracellular space] <-> L-Alanine [cytosol] + H+ [cytosol]
   Genes: WP_089677456.1

4. Alanine-Sodium symporter (ALAt4)
   L-Alanine [extracellular space] + Sodium [extracellular space] -> L-Alanine [cytosol] + Sodium [cytosol]
   Genes: WP_089677456.1

5. L arganine reversible transport via proton symport (ARGt2r)
   L-Arginine [extracellular space] + H+ [extracellular space] -> L-Arginine [cytosol] + H+ [cytosol]
   Genes: WP_089676265.1

6. Butyrate transport via proton symport, reversible (BUTt2r)
   Butyrate (n-C4:0) [extracellular space] + H+ [extracellular space] <-> Butyrate (n-C4:0) [cytosol] + H+ [cytosol]
   Genes: WP_089679542.1

7. Benzoate transport (diffusion) (BZt)
   Benzoate [extracellular space] <-> Benzoate [cytosol]
   Genes: none (spontaneous)

8. Choline transport via proton symport (CHLt2)
   Choline [extracellular space] + H+ [extracellular space] <-> Choline [cytosol] + H+ [cytosol]
   Genes: WP_089680404.1

9. CO2 transporter via diffusion (CO2t)
   CO2 [extracellular space] <-> CO2 [cytosol]
   Genes: none (spontaneous)

10. Deoxyadenosine transport in via proton symport (DADNt2)
   Deoxyadenosine [extracellular space] + H+ [extracellular space] -> Deoxyadenosine [cytosol] + H+ [cytosol]
   Genes: WP_089676680.1

11. Deoxycytidine transport in via proton symport (DCYTt2)
   Deoxycytidine [extracellular space] + H+ [extracellular space] -> Deoxycytidine [cytosol] + H+ [cytosol]
   Genes: WP_089676680.1

12. D lactate transport via proton symport (D_LACt2)
   H+ [extracellular space] + D-Lactate [extracellular space] <-> H+ [cytosol] + D-Lactate [cytosol]
   Genes: WP_089676311.1

13. Deoxyuridine transport in via proton symport (DURIt2)
   Deoxyuridine [extracellular space] + H+ [extracellular space] -> Deoxyuridine [cytosol] + H+ [cytosol]
   Genes: WP_089676680.1

14. Glycine reversible transport via proton symport (GLYt2r)
   Glycine [extracellular space] + H+ [extracellular space] <-> Glycine [cytosol] + H+ [cytosol]
   Genes: WP_089677456.1

15. Guanine reversible transport via proton symport (GUAt2r)
   Guanine [extracellular space] + H+ [extracellular space] -> Guanine [cytosol] + H+ [cytosol]
   Genes: WP_089677378.1

16. H2O transport via diffusion (H2Ot)
   H2O [extracellular space] <-> H2O [cytosol]
   Genes: none (spontaneous)

17. H2St
   Hydrogen sulfide [extracellular space] <-> Hydrogen sulfide [cytosol]
   Genes: none (spontaneous)

18. Hypoxanthine reversible transport via proton symport (HXANt2r)
   H+ [extracellular space] + Hypoxanthine [extracellular space] -> H+ [cytosol] + Hypoxanthine [cytosol]
   Genes: WP_089677378.1

19. Potassium reversible transport  via proton symport (Kt2r)
   H+ [extracellular space] + Potassium [extracellular space] -> H+ [cytosol] + Potassium [cytosol]
   Genes: WP_089678261.1 or WP_089679668.1

20. Lactose transport via proton symport (LCTSt)
   H+ [extracellular space] + Lactose [extracellular space] <-> H+ [cytosol] + Lactose [cytosol]

21. Sodium proton antiporter  HNA is 11 (NAt3_1)
   Sodium [cytosol] + H+ [extracellular space] -> H+ [cytosol] + Sodium [extracellular space]
   Genes: WP_089677562.1 or WP_089677722.1 or WP_089677730.1 or WP_089677734.1 or WP_089677736.1 or WP_089677738.1 or WP_089677740.1 or WP_089680411.1

22. Sodium proton antiporter (H:NA is 1.5) (NAt3_15)
   2 Sodium [cytosol] + 3 H+ [extracellular space] -> 3 H+ [cytosol] + 2 Sodium [extracellular space]
   Genes: WP_089680257.1

23. Ammonia reversible transport (NH4t)
   Ammonium [extracellular space] <-> Ammonium [cytosol]
   Genes: WP_089677270.1 (can also be spontaneous)

24. O2 transport  diffusion (O2t)
   O2 [extracellular space] <-> O2 [cytosol]
   Genes: none (spontaneous)

25. Phosphate reversible transport via symport (PIt2r)
   H+ [extracellular space] + Phosphate [extracellular space] <-> H+ [cytosol] + Phosphate [cytosol]
   Genes: WP_089676924.1 or WP_089677442.1

26. Pantothenate sodium symporter (PNTOt4)
   Sodium [extracellular space] + (R)-Pantothenate [extracellular space] <-> Sodium [cytosol] + (R)-Pantothenate [cytosol]
   Genes: WP_089676245.1

27. L proline reversible transport via proton symport (PROt2r)
   H+ [extracellular space] + L-Proline [extracellular space] <-> H+ [cytosol] + L-Proline [cytosol]
   Genes: WP_089677858.1 or WP_089681111.1

28. Na+/Proline-L symporter (PROt4)
   Sodium [extracellular space] + L-Proline [extracellular space] -> Sodium [cytosol] + L-Proline [cytosol]
   Genes: WP_089681111.1

29. L-serine via sodium symport (SERt4)
   Sodium [extracellular space] + L-Serine [extracellular space] -> Sodium [cytosol] + L-Serine [cytosol]
   Genes: WP_089677862.1

30. SO4t4 2 (SO4t4_2)
   2 Sodium [extracellular space] + Sulfate [extracellular space] -> 2 Sodium [cytosol] + Sulfate [cytosol]
   Genes: WP_089680964.1

31. L-threonine  via sodium symport (THRt4)
   Sodium [extracellular space] + L-Threonine [extracellular space] -> Sodium [cytosol] + L-Threonine [cytosol]
   Genes: WP_089677862.1

32. Uracil transport via facilated diffusion (URAt)
   Uracil [extracellular space] <-> Uracil [cytosol]
   Genes: WP_089680515.1

33. Uridine transport in via proton symport (URIt2)
   H+ [extracellular space] + Uridine [extracellular space] -> H+ [cytosol] + Uridine [cytosol]
   Genes: WP_089676680.1